EMBL GEMs Desulfurobacterium atlanticum DSM 15668, a genome-scale metabolic model of Desulfurobacterium atlanticum DSM 15668: subsystems with one or two reactions
The model file names no subsystems; reactions are grouped by the subsystem or pathway that their identifiers have in BiGG, VMH, KEGG or MetaCyc, so a group may be only a fragment of its pathway.

1. 3 Hydroxyacyl ACPCoA Transacylase
   (R)-3-Hydroxytetradecanoyl-[acyl-carrier protein] + CoA <=> Acyl carrier protein + (R)-3-hydroxytetradecanoyl-coa  (cytosol)
2. 3R  3 Hydroxyacyl CoANADP oxidoreductase, EC 1.1.1.36
   3-Oxotetradecanoyl-CoA + H+ + NADPH <=> NADP+ + (R)-3-hydroxytetradecanoyl-coa  (cytosol)
Subsystem: PHAs Metabolism

1. Acylphosphatase (2), EC 3.6.1.7
   Acetyl phosphate + H2O => Acetate + H+ + Phosphate  (cytosol)
   Genes: WP_089323551.1
Subsystem: Pyruvate Met

1. Adenylate kinase (d form)
   DAMP + DATP <=> 2 DADP  (cytosol)
   Genes: WP_089323406.1
Subsystem: Nucleotides

1. 4 amino 5 hydroxymethyl 2 methylpyrimidine synthetase
   5-amino-1-(5-phospho-D-ribosyl)imidazole + 2 H+ => 4-Amino-5-hydroxymethyl-2-methylpyrimidine + Glycolaldehyde + Phosphate  (cytosol)
Subsystem: Thiamine metabolism

1. Phosphoribosylaminoimidazole carboxylase, EC 4.1.1.21
   5-amino-1-(5-phospho-D-ribosyl)imidazole + CO2 <=> 5-amino-1-(5-phospho-D-ribosyl)imidazole-4-carboxylate + H+  (cytosol)
   Genes: WP_089323089.1 and WP_089323090.1
Subsystem: IMP Biosynthesis

1. Peroxidase (multiple substrates), EC 1.11.1.7
   Hydrogen peroxide + Methanol => Formaldehyde + 2 H2O  (cytosol)
   Genes: WP_089323133.1
2. Aldehyde dehydrogenase  formaldehyde  NAD, EC 1.2.1.46
   Formaldehyde + H2O + NAD+ => Formate + 2 H+ + NADH  (cytosol)
Subsystem: Redox Metabolism

1. Aldehyde dehydrogenase (indole-3-acetaldehyde, NAD), EC 1.2.1.3
   H2O + NAD+ + Indole 3 acetaldehyde => 2 H+ + NADH + Indole 3 acetate  (cytosol)
Subsystem: Tryptophan metabolism

1. Anthranilate synthase 2, EC 4.1.3.27
   Chorismate + Ammonium => Anthranilate + H+ + H2O + Pyruvate  (cytosol)
   Genes: WP_089322227.1 and WP_089322507.1
Subsystem: Phenylalanine, tyrosine and tryptophan biosynthesis

1. Adenosine 5'-phosphosulfate reductase;, EC 1.8.4.10
   Adenosine 5'-phosphosulfate + Reduced thioredoxin => AMP + 2 H+ + Sulfite + Oxidized thioredoxin  (cytosol)
   Genes: WP_089323433.1
Subsystem: Sulfur metabolism

1. Betaine-aldehyde dehydrogenase, EC 1.2.1.8
   Betaine aldehyde + H2O + NAD+ => Glycine betaine + 2 H+ + NADH  (cytosol)
   Genes: WP_089323673.1
Subsystem: Glycine, serine and threonine metabolism

1. Biotin synthase, EC 2.8.1.6
   Dethiobiotin + 2 Sulfur => Biotin + H+ + Hydrogen sulfide  (cytosol)
   Genes: WP_089322073.1
Subsystem: Coenzymes and prosthetic groups

1. Choline dehydrogenase, EC 1.1.1.1
   Choline + NAD+ => Betaine aldehyde + H+ + NADH  (cytosol)
Subsystem: Other Amino Acid Metabolism

1. Palmitoyl CoA desaturase  n C160CoA   n C161CoA, EC 1.14.19.1
   H+ + NADPH + O2 + Palmitoyl-CoA (n-C16:0CoA) => 2 H2O + Hexadecenoyl-CoA (n-C16:1CoA) + NADP+  (cytosol)
2. FAO10
   ATP + 9 CoA + 7 FAD + 8 H2O + 8 NAD+ + Octadecenoate (n-C18:1) => 9 Acetyl-CoA + AMP + 7 FADH2 + 8 H+ + 8 NADH + Diphosphate  (cytosol)
Subsystem: Fatty Acid Metabolism

1. Deoxyguanosine kinase, EC 2.7.1.113, 2.7.1.145, 2.7.1.74
   ATP + Deoxyguanosine => ADP + DGMP + H+  (cytosol)
Subsystem: Purine metabolism

1. Dihydroneopterin aldolase
   Dihydroneopterin => Glycolaldehyde + 2 Amino 4 hydroxy 6 hydroxymethyl 7 8 dihydropteridine  (cytosol)
   Genes: WP_089322925.1
2. Dihydropteroate synthase
   4-Aminobenzoate + 2 Amino 4 hydroxy 6 hydroxymethyl 7 8 dihydropteridine => Dihydropteroate + H2O  (cytosol)
   Genes: WP_089322925.1
Subsystem: Folate biosynthesis

1. GTP cyclohydrolase II
   GTP + 3 H2O => Formate + 2 H+ + Diphosphate + 2 5 Diamino 6 hydroxy 4 5 phosphoribosylamino pyrimidine  (cytosol)
   Genes: WP_089322921.1
2. Diaminohydroxyphosphoribosylaminopyrimidine deaminase
   H+ + H2O + 2 5 Diamino 6 hydroxy 4 5 phosphoribosylamino pyrimidine => 5-Amino-6-(5'-phosphoribosylamino)uracil + Ammonium  (cytosol)
   Genes: WP_089323739.1
Subsystem: Riboflavin metabolism

1. FADOX
   FADH2 + Menaquinone 6 => FAD + Menaquinol 6  (cytosol)
Subsystem: Respiratory chain

1. D Fructose 1 phosphate D glyceraldehyde 3 phosphate lyase, EC 4.1.2.13
   D-Fructose 1-phosphate <=> Dihydroxyacetone phosphate + D-Glyceraldehyde  (cytosol)
   Genes: WP_089322805.1
Subsystem: Fructose and mannose metabolism

1. Fe (III) Reductase: G sulfurreducens
   Fe3+ + Outer Membrane Cytochrome c reduced (high potential) => Fe2+ + Outer Membrane Cytochrome c type oxidized (high potential)  (extracellular space)
   Genes: WP_089323681.1
Subsystem: Metal Respiration

1. Ferredoxin---NADP+ reductase, EC 1.18.1.2
   H+ + NADP+ + 2 Reduced ferredoxin <=> NADPH + 2 Oxidized ferredoxin  (cytosol)
2. Mehler reaction, EC 1.6.3.2
   H+ + NADPH + 0.5 O2 => H2O + NADP+  (cytosol)
   Genes: WP_089322908.1
Subsystem: Photosynthesis

1. FRD5, EC 1.3.99.1
   Fumarate + Menaquinol 6 => Succinate + Menaquinone 6  (cytosol)
2. Pyruvate carboxylase, EC 6.4.1.1
   ATP + Bicarbonate + Pyruvate => ADP + H+ + Oxaloacetate + Phosphate  (cytosol)
   Genes: WP_089323072.1 or (WP_089323071.1 and WP_089323072.1)
Subsystem: TCA cycle

1. Galactose 1 phosphate uridylyltransferase, EC 2.7.7.64
   Alpha-D-Galactose 1-phosphate + H+ + UTP <=> Diphosphate + UDPgalactose  (cytosol)
   Genes: WP_089323653.1
Subsystem: Galactose metabolism

1. D glutamate transport in via proton symport
   H+ [extracellular space] + D-Glutamate [extracellular space] => D-Glutamate [cytosol] + H+ [cytosol]
Subsystem: DGLU transport

1. Glycolate oxidase, EC 1.1.3.15
   Glycolate + O2 => Glyoxylate + Hydrogen peroxide  (cytosol)
   Genes: WP_089323085.1
Subsystem: Glyoxylate and dicarboxylate metabolism

1. Glyoxalase I; Ni-dependent, EC 4.4.1.5
   (R)-S-Lactoylglutathione <=> Reduced glutathione + Methylglyoxal  (cytosol)
Subsystem: Calvin cycle/Pentose phosphate pathway

1. Glutathione hydralase (periplasmic), EC 3.4.19, 3.4.19.13
   Reduced glutathione + H2O => Cys-Gly + L-Glutamate  (cytosol)
   Genes: WP_089322704.1
Subsystem: Glutathione metabolism

1. HCO3 equilibration reaction, EC 4.2.1.1
   CO2 + H2O <=> H+ + Bicarbonate  (cytosol)
   Genes: WP_089322111.1 or WP_089323531.1 (can also be spontaneous)
Subsystem: Butanoate metabolism

1. 2-hydroxyhepta-2,4-diene-1,7-dioate isomerase
   2-Hydroxyhepta-2-4-dienedioate <=> 2-Oxohept-3-ene-1,7-dioate  (cytosol)
   Genes: WP_089323130.1
Subsystem: Tyrosine metabolism

1. Myo Inositol 1 phosphate synthase, EC 5.5.1.4
   D-Glucose 6-phosphate => 1D-myo-Inositol 1-phosphate  (cytosol)
   Genes: WP_089323176.1
Subsystem: Inositol phosphate metabolism

1. NAPRTase, EC 2.4.2.11
   H+ + Nicotinate + 5-Phospho-alpha-D-ribose 1-diphosphate => Nicotinate D-ribonucleotide + Diphosphate  (cytosol)
   Genes: WP_089323101.1
Subsystem: Nicotinate and nicotinamide metabolism

1. Ammomnium proton dissociation
   H+ + Ammonia <=> Ammonium  (cytosol)
   Genes: none (spontaneous)
Subsystem: Other

1. Nucleoside-triphosphatase (ATP), EC 3.6.4.9
   ATP + H2O => ADP + H+ + Phosphate  (cytosol)
   Genes: WP_089323232.1
2. ATP maintenance requirement, EC 3.6.1.15, 3.6.1.3, 3.6.1.5
   ATP + H2O => ADP + H+ + Phosphate  (cytosol)
   Genes: none (spontaneous)
Subsystem: Biomass and maintenance functions

1. Rhamnosyltransferase (LPS O16 antigen biosynthesis)
   DTDP-L-rhamnose + Undecaprenyl diphospho N-acetyl-glucosamine => DTDP + H+ + Rhamanosyl-N-acetylglucosamyl-undecaprenyl diphosphate  (cytosol)
Subsystem: Arabinogalactan biosynthesis

1. Polyphosphate kinase
   ATP + Diphosphate => ADP + Inorganic triphosphate  (cytosol)
   Genes: WP_089322337.1 or WP_089322746.1
2. Polyphosphate kinase
   ATP + Phosphate => ADP + Diphosphate  (cytosol)
   Genes: WP_089322337.1
Subsystem: Respiration

1. Pyridoxine oxidase, EC 1.4.3.5
   O2 + Pyridoxine => Hydrogen peroxide + Pyridoxal  (cytosol)
   Genes: WP_089322087.1
Subsystem: Vitamin B6 metabolism

1. RBK Dr, EC 2.7.1.16, 2.7.1.47
   ATP + D-Ribulose => ADP + H+ + D-Ribulose 5-phosphate  (cytosol)
Subsystem: Pentose and glucuronate interconversions

1. Serine-pyruvate aminotransferase, EC 2.6.1.51
   Pyruvate + L-Serine <=> L-Alanine + Hydroxypyruvate  (cytosol)
   Genes: WP_089323238.1
Subsystem: Alanine, aspartate and glutamate metabolism

1. DTDP-4-dehydrorhamnose reductase, EC 1.1.1.133
   DTDP-L-rhamnose + NADP+ <=> DTDP-4-dehydro-6-deoxy-L-mannose + H+ + NADPH  (cytosol)
   Genes: WP_089322121.1
Subsystem: Lipopolysaccharide biosynthesis

1. Urease, EC 3.5.1.5
   2 H+ + H2O + Urea => CO2 + 2 Ammonium  (cytosol)
Subsystem: UREA CYCLE

1. Toluene monooxygenase  pWW0, EC 1.14.13, 1.14.13.
   H+ + NADH + O2 + Toluene => H2O + NAD+ + Benzyl alcohol  (cytosol)
Subsystem: Aromatic Compounds Degradation, Toluene Pathway